Protein modification > protein folding > protein folding catalyst (FKBP)
Setaria italica, MapMan bin assignment (PLAZA 5.0)

Identifier: 18.13.2
Parent bin: Protein modification > protein folding

Genes assigned to this bin (25):
Seita.1G046400, Seita.1G073900, Seita.1G112900, Seita.1G162500, Seita.1G322800, Seita.1G328100, Seita.2G066600, Seita.2G165700, Seita.2G263100, Seita.2G318800, Seita.3G218200, Seita.4G186400, Seita.5G061000, Seita.5G378400, Seita.5G426600, Seita.6G218800, Seita.6G230800, Seita.7G037600, Seita.7G060200, Seita.7G113400, Seita.7G322800, Seita.8G029100, Seita.9G106800, Seita.9G121900, Seita.9G393500
